Riboflavin biosynthesis in Oceanobacillus profundus

Class: Cofactor biosynthesis. Proteins placed by automatic annotation (unreviewed entries).

Sub-pathway: 2-hydroxy-3-oxobutyl phosphate from D-ribulose 5-phosphate
Step 1 of 1: 3,4-dihydroxy-2-butanone-4-phosphate synthase (EC 4.1.99.12). Genes: ribB (D1B32_02185, A0A417YPH5)
  D-ribulose 5-phosphate = (2S)-2-hydroxy-3-oxobutyl phosphate + formate + H(+) [RHEA:18457]

Sub-pathway: 5-amino-6-(D-ribitylamino)uracil from GTP
Step 1 of 4: GTP cyclohydrolase II (EC 3.5.4.25). Genes: D1B32_10080 (A0A417YIF5)
  GTP + 4 H2O = 2,5-diamino-6-hydroxy-4-(5-phosphoribosylamino)-pyrimidine + formate + 2 phosphate + 3 H(+) [RHEA:23704]
Step 2 of 4: diaminohydroxyphosphoribosylaminopyrimidine deaminase (EC 3.5.4.26); 5-amino-6-(5-phosphoribosylamino)uracil reductase (EC 1.1.1.193). Genes: ribD (D1B32_10085, A0A417YI99)
  2,5-diamino-6-hydroxy-4-(5-phosphoribosylamino)-pyrimidine + H2O + H(+) = 5-amino-6-(5-phospho-D-ribosylamino)uracil + NH4(+) [RHEA:21868]
  5-amino-6-(5-phospho-D-ribitylamino)uracil + NADP(+) = 5-amino-6-(5-phospho-D-ribosylamino)uracil + NADPH + H(+) [RHEA:17845]

Sub-pathway: riboflavin from 2-hydroxy-3-oxobutyl phosphate and 5-amino-6-(D-ribitylamino)uracil
Step 1 of 2: 6,7-dimethyl-8-ribityllumazine synthase (EC 2.5.1.78). Genes: ribH (D1B32_02180, A0A417YNR0)
  (2S)-2-hydroxy-3-oxobutyl phosphate + 5-amino-6-(D-ribitylamino)uracil = 6,7-dimethyl-8-(1-D-ribityl)lumazine + phosphate + 2 H2O + H(+) [RHEA:26152]
